L-methionine biosynthesis via salvage pathway in Cohnella luojiensis

Class: Amino-acid biosynthesis. Proteins placed by automatic annotation (unreviewed entries).

Sub-pathway: S-methyl-5-thio-alpha-D-ribose 1-phosphate from S-methyl-5'-thioadenosine (hydrolase route)
Step 2 of 2: S-methyl-5-thioribose kinase (EC 2.7.1.100). Genes: mtnK (E2980_02055, A0A4Y8M5N6)
  5-(methylsulfanyl)-D-ribose + ATP = 5-(methylsulfanyl)-alpha-D-ribose 1-phosphate + ADP + H(+) [RHEA:22312]

Sub-pathway: L-methionine from S-methyl-5-thio-alpha-D-ribose 1-phosphate
Step 1 of 6: S-methyl-5-thioribose-1-phosphate isomerase (EC 5.3.1.23). Genes: mtnA (E2980_02050, A0A4Y8MAN1)
  5-(methylsulfanyl)-alpha-D-ribose 1-phosphate = 5-(methylsulfanyl)-D-ribulose 1-phosphate [RHEA:19989]
Step 2 of 6: methylthioribulose 1-phosphate dehydratase (EC 4.2.1.109). Genes: mtnB (E2980_04665, A0A4Y8M691)
  5-(methylsulfanyl)-D-ribulose 1-phosphate = 5-methylsulfanyl-2,3-dioxopentyl phosphate + H2O [RHEA:15549]
Step 4 of 6: 2-hydroxy-3-keto-5-methylthiopentenyl-1-phosphate phosphatase (EC 3.1.3.87). Genes: mtnX (E2980_04670, A0A4Y8M3N7)
  2-hydroxy-5-methylsulfanyl-3-oxopent-1-enyl phosphate + H2O = 1,2-dihydroxy-5-(methylsulfanyl)pent-1-en-3-one + phosphate [RHEA:14481]
Step 5 of 6: acireductone dioxygenase (Fe(2+)-requiring) (EC 1.13.11.54); acireductone dioxygenase (Ni(2+)-requiring) (EC 1.13.11.53). Genes: mtnD (E2980_15280, A0A4Y8LWE2)
  1,2-dihydroxy-5-(methylsulfanyl)pent-1-en-3-one + O2 = 4-methylsulfanyl-2-oxobutanoate + formate + 2 H(+) [RHEA:24504]
  1,2-dihydroxy-5-(methylsulfanyl)pent-1-en-3-one + O2 = 3-(methylsulfanyl)propanoate + CO + formate + 2 H(+) [RHEA:14161]

Not placed at a step:
Other members. Genes: E2980_01685 (A0A4Y8M9K6)
